One subsystem of Gut microbiome atlas model msp_1984, a genome-scale metabolic model of unclassified Muribaculaceae (metagenomic species pangenome msp_1984): 13 reactions.
The model file names no subsystems; reactions are grouped by the subsystem or pathway that their identifiers have in BiGG, VMH, KEGG or MetaCyc, so a group may be only a fragment of its pathway.

1. (R)-Mevalonate:NAD+ oxidoreductase (CoA-acetylating), EC 1.1.1.88
   2 NAD + CoA + Mevalonic acid <=> 2 NADH + 2 H+ + HMG-CoA  (cytosol)

2. ATP:(R)-mevalonate 5-phosphotransferase, EC 2.7.1.36
   ATP + Mevalonic acid => ADP + 5-phosphomevalonate  (cytosol)

3. ATP:(R)-5-phosphomevalonate phosphotransferase, EC 2.7.4.2
   ATP + 5-phosphomevalonate <=> ADP + 5-diphosphomevalonate  (cytosol)

4. ATP:(R)-5-diphosphomevalonate carboxy-lyase (dehydrating), EC 4.1.1.33
   ATP + 5-diphosphomevalonate => ADP + Phosphate + CO2 + Isopentenyldiphosphate  (cytosol)

5. Isopentenyl-diphosphate delta3-delta2-isomerase, EC 5.3.3.2
   Isopentenyldiphosphate <=> DMAPP  (cytosol)

6. Dimethylallyl-diphosphate:isopentenyl-diphosphate, EC 2.5.1.1, 2.5.1.10, 2.5.1.29
   Isopentenyldiphosphate + DMAPP => PPi + Geranyldiphosphate  (cytosol)

7. Geranyl-diphosphate:isopentenyl-diphosphate geranyltrans-transferase, EC 2.5.1.1, 2.5.1.10, 2.5.1.29
   Isopentenyldiphosphate + Geranyldiphosphate => PPi + Farnesyldiphosphate  (cytosol)

8. decaprenyl synthase, EC 2.5.1.91
   7 Isopentenyldiphosphate + Farnesyldiphosphate => 7 PPi + all trans Decaprenyl diphosphate  (cytosol)

9. 2-trans,6-trans-farnesol:NADP+ 1-oxidoreductase, EC 1.1.1.216
   NADPH + H+ + 2-trans,6-trans-Farnesal => NADP + 2-trans,6-trans-Farnesol  (cytosol)

10. CTP: 2-C-Methyl-D-erythritol 4-phosphate cytidylyltransferase, EC 2.7.7.60
   CTP + 2-C-methyl-D-erythritol4-phosphate <=> PPi + 4--cytidine5-diphospho-2-C-methyl-D-erythritol  (cytosol)

11. 1-Deoxy-D-xylulose-5-phosphate isomeroreductase, EC 1.1.1.267
   NADP + 2-C-methyl-D-erythritol4-phosphate <=> NADPH + H+ + 1-deoxy-D-xylulose5-phosphate  (cytosol)

12. isopentenyl-diphosphate:NAD(P)+ oxidoreductase, EC 1.17.1.2
   NADPH + H+ + 1-Hydroxy-2-methyl-2-butenyl 4-diphosphate => H2O + NADP + Isopentenyldiphosphate  (cytosol)

13. 1-hydroxy-2-methyl-2-(E)-butenyl 4-diphosphate reductase (dmpp), EC 1.17.1.2
   NADH + H+ + 1-Hydroxy-2-methyl-2-butenyl 4-diphosphate => H2O + NAD + DMAPP  (cytosol)

Subsystem: Terpenoid backbone biosynthesis